Organism: Promicromonospora sukumoe. Proteins placed by automatic annotation (unreviewed entries).

Sub-pathway: heme O from protoheme
Step 1 of 1: heme o synthase (EC 2.5.1.141). Genes: ctaB (FHX71_002548, A0A7W3J992)
  heme b + (2E,6E)-farnesyl diphosphate + H2O = Fe(II)-heme o + diphosphate [RHEA:28070]

Pathway: heme O biosynthesis (porphyrin-containing compound metabolism) in Promicromonospora sukumoe.
